Organism: Synchytrium endobioticum. Proteins placed by automatic annotation (unreviewed entries).

Sub-pathway: alpha-D-mannose 1-phosphate from D-fructose 6-phosphate
Step 1 of 2: mannose-6-phosphate isomerase (EC 5.3.1.8). Genes: PMI40 (SeMB42_g07109, A0A507CDE5)
  D-mannose 6-phosphate = D-fructose 6-phosphate [RHEA:12356]
Step 2 of 2: phosphomannomutase (EC 5.4.2.8). Genes: SEC53 (SeMB42_g04367, A0A507CYS8)
  alpha-D-mannose 1-phosphate = D-mannose 6-phosphate [RHEA:11140]

Sub-pathway: GDP-alpha-D-mannose from alpha-D-mannose 1-phosphate (GTP route)
Step 1 of 1: mannose-1-phosphate guanylyltransferase (EC 2.7.7.13). Genes: SeMB42_g01166 (A0A507DMN0)
  alpha-D-mannose 1-phosphate + GTP + H(+) = GDP-alpha-D-mannose + diphosphate [RHEA:15229]

Pathway: GDP-alpha-D-mannose biosynthesis (nucleotide-sugar biosynthesis) in Synchytrium endobioticum.
